A KEGG organism pathway
Organism: Corynebacterium yudongzhengii (Prokaryotes > Bacteria > Actinomycetota > Corynebacterium)
Projected from a reference pathway through KEGG orthologs, so not all of it need apply to this organism.
Only part of this genome's gene assignments is listed here.

Reaction sequence 1:
1) L-Serine => O-Acetyl-L-serine. L-Serine + Acetyl-CoA <=> O-Acetyl-L-serine + CoA (R00586, EC 2.3.1.30). Catalysed by serine O-acetyltransferase: cysE (C3B44_09660).
2) O-Acetyl-L-serine + Hydrogen sulfide => L-Cysteine. O-Acetyl-L-serine + Hydrogen sulfide <=> L-Cysteine + Acetate (R00897, EC 2.5.1.47). Catalysed by cysteine synthase: cysK (C3B44_09655).

Further reactions:
- O-Succinyl-L-homoserine + Hydrogen sulfide => Succinate + L-Homocysteine. O-Succinyl-L-homoserine + Hydrogen sulfide <=> L-Homocysteine + Succinate (R01288, EC 2.5.1.48). Catalysed by cystathionine gamma-synthase: C3B44_09300.
- Thiosulfate => Sulfite. Thiosulfate + Cyanide ion <=> Sulfite + Thiocyanate (R01931, EC 2.8.1.1). Catalysed by thiosulfate/3-mercaptopyruvate sulfurtransferase: C3B44_02515.

Other genes on the map:
- C3B44_06270: ABC transporter ATP-binding protein [K10831; EC 7.6.2.7]
- C3B44_06265: taurine ABC transporter substrate-binding protein [K15551]
- C3B44_06260: taurine ABC transporter permease [K15552]

The pathway described above: Sulfur metabolism - Corynebacterium yudongzhengii
KEGG pathway cyz00920
Class: Metabolism > Energy metabolism

Modules complete in this genome:
- Cysteine biosynthesis, serine => cysteine (M00021)
